# Streptomycin biosynthesis - Pseudoalteromonas piratica
KEGG pathway pseo00521
Organism: Pseudoalteromonas piratica (Prokaryotes > Bacteria > other Gammaproteobacteria > Pseudoalteromonas)
Derived from the reference map by orthology, which does not show that the pathway is active here.
Class: Metabolism > Biosynthesis of other secondary metabolites

dTDP-L-Rha biosynthesis, Glc-1P => dTDP-L-Rha (module M00793, complete in this genome):
1. D-Glucose 1-phosphate => dTDP-glucose. dTTP + D-Glucose 1-phosphate <=> Diphosphate + dTDP-glucose (R02328, EC 2.7.7.24). Catalysed by glucose-1-phosphate thymidylyltransferase: OM33_09945.
2. dTDP-glucose => dTDP-4-oxo-6-deoxy-D-glucose. dTDP-glucose <=> dTDP-4-oxo-6-deoxy-D-glucose + H2O (R06513, EC 4.2.1.46). Catalysed by dTDP-glucose 4,6-dehydratase: OM33_09955.
3. dTDP-4-oxo-6-deoxy-D-glucose <=> dTDP-4-dehydro-beta-L-rhamnose (R06514, EC 5.1.3.13). Catalysed by dTDP-4-dehydrorhamnose 3,5-epimerase: OM33_09950.
4. dTDP-4-dehydro-beta-L-rhamnose => dTDP-L-rhamnose. dTDP-L-rhamnose + NADP+ <=> dTDP-4-dehydro-beta-L-rhamnose + NADPH + H+ (R02777, EC 1.1.1.133). Catalysed by dTDP-4-dehydrorhamnose reductase: OM33_09960.

Further reactions:
- D-Glucose 1-phosphate <=> D-Glucose 6-phosphate (R08639, EC 5.4.2.2). Catalysed by phosphoglucomutase: OM33_10885.
- 1D-myo-Inositol 3-phosphate => myo-Inositol. 1D-myo-Inositol 3-phosphate + H2O <=> myo-Inositol + Orthophosphate (R01187, EC 3.1.3.25). Catalysed by myo-inositol-1(or 4)-monophosphatase: OM33_00210.
- D-Glucose => D-Glucose 6-phosphate. ATP + D-Glucose <=> ADP + D-Glucose 6-phosphate (R00299, EC 2.7.1.2). Catalysed by glucokinase: OM33_09850; glucokinase: OM33_20640.

Modules complete in this genome:
- dTDP-L-Rha biosynthesis, Glc-1P => dTDP-L-Rha (M00793)
